Putrescine degradation in Phalacrocorax carbo

Class: Amine and polyamine degradation. Proteins placed by automatic annotation (unreviewed entries).

Sub-pathway: N-acetylputrescine from putrescine
Step 1 of 1: diamine N-acetyltransferase (EC 2.3.1.57). Genes: N336_03135 (A0A093QPT9)
  an alkane-alpha,omega-diamine + acetyl-CoA = an N-acetylalkane-alpha,omega-diamine + CoA + H(+) [RHEA:11116]
  spermine + acetyl-CoA = N(1)-acetylspermine + CoA + H(+) [RHEA:33099]
  spermidine + acetyl-CoA = N(1)-acetylspermidine + CoA + H(+) [RHEA:28150]
